Cell division > cell cycle organisation > cell cycle control > CYCLIN regulatory protein activities > regulatory protein (CYCB)
Beta vulgaris subsp. vulgaris, MapMan bin assignment (MapMan store resource 534)

Identifier: 13.2.1.1.2
Parent bin: Cell division > cell cycle organisation > cell cycle control > CYCLIN regulatory protein activities

Genes assigned to this bin (7):
bv3_063350_hhcj, bv6_130760_hwmz, bv6_130770_ktyo, bv2_047000_ezac, bv9_223040_jzqa, bv3_063360_optt, bv4_074110_naky
